Organism: Cupriavidus basilensis. Proteins placed by automatic annotation (unreviewed entries).

Sub-pathway: L-seryl-tRNA(Sec) from L-serine and tRNA(Sec)
Step 1 of 1: serine--tRNA ligase (EC 6.1.1.11). Genes: serS (RR42_m0902, A0A0C4Y7Z2)
  tRNA(Sec) + L-serine + ATP = L-seryl-tRNA(Sec) + AMP + diphosphate + H(+) [RHEA:42580]
  tRNA(Ser) + L-serine + ATP = L-seryl-tRNA(Ser) + AMP + diphosphate + H(+) [RHEA:12292]

Pathway: selenocysteinyl-tRNA(Sec) biosynthesis (aminoacyl-trna biosynthesis) in Cupriavidus basilensis.
